Flp/Tad pili in Thermoplasmatales archaeon B DKE

Genome GCA_016806715.1 (Thermoplasmatota); 1 of 12 orthologous groups present.

- TadC, Flp/Tad pilus assembly platform protein TadC (COG2064): Thermo_01806 (QRF76288.1, 277 aa)
Not found in this genome: CpaA (COG4960), CpaB (COG3745), CpaC (COG4964), CpaE (COG4963), CpaF (COG4962), Flp (COG3847), RcpB (COG6008), TadB (COG4965), TadD (COG5010), TadE (COG4961), TadF (COG6007)
